A KEGG organism pathway
Organism: Mirounga angustirostris (Northern elephant seal) (Eukaryotes > Animals > Mammals > Carnivora)
Derived from the reference map by orthology, which does not show that the pathway is active here.
Only part of this genome's gene assignments is listed here.

Interactions and regulation (reference wiring, genes placed by orthology):
- Calcitriol binds VDR.
- VDR induces expression of ATP2B2 group (ATP2B2, ATP2B4, ATP2B1, ATP2B3) and SLC8A1/SLC8A2/SLC8A3.
- SLC40A1 binds HEPHL1/HEPH.

Genes:
- HMOX1 (123843312): heme oxygenase 1 [K00510; EC 1.14.14.18]
- FXYD2 (123857773): sodium/potassium-transporting ATPase subunit gamma (FXYD domain-containing ion transport regulator 2) [K01538]
- ATP1B1 (123846263): sodium/potassium-transporting ATPase subunit beta [K01540]
- ATP1B4 (123849301): sodium/potassium-transporting ATPase subunit beta [K01540]
- ATP1B2 (123853602): sodium/potassium-transporting ATPase subunit beta [K01540]
- 123862407: sodium/potassium-transporting ATPase subunit beta [K01540]
- ATP1B3 (123863760): sodium/potassium-transporting ATPase subunit beta [K01540]
- TRPM7 (123861219): transient receptor potential cation channel subfamily M member 7 [K04982; EC 2.7.11.1]
- SLC6A19 (123853697): solute carrier family 6 (neurotransmitter transporter) member 19 [K05334]
- SLC8A1 (123851014): solute carrier family 8 (sodium/calcium exchanger) [K05849]
- SLC8A2 (123855812): solute carrier family 8 (sodium/calcium exchanger) [K05849]
- SLC8A3 (123861738): solute carrier family 8 (sodium/calcium exchanger) [K05849]
- ATP2B2 (123833560): P-type Ca2+ transporter type 2B [K05850; EC 7.2.2.10]
- ATP2B4 (123840748): P-type Ca2+ transporter type 2B [K05850; EC 7.2.2.10]
- ATP2B1 (123843445): P-type Ca2+ transporter type 2B [K05850; EC 7.2.2.10]
- ATP2B3 (123850664): P-type Ca2+ transporter type 2B [K05850; EC 7.2.2.10]
- 123839304: plasma membrane ascorbate-dependent reductase [K08370; EC 7.2.1.3]
- VDR (123843805): vitamin D3 receptor [K08539]
- SLC9A3 (123853704): solute carrier family 9 (sodium/hydrogen exchanger), member 3 [K12040]
- 123854293: ferritin light chain-like [K13625]
- FTL (123855845): ferritin light chain [K13625]
- SLC5A1 (123852397): solute carrier family 5 (sodium/glucose cotransporter), member 1 [K14158]
- 123852434: solute carrier family 5 (sodium/glucose cotransporter), member 1 [K14158]
- SLC46A1 (123854314): MFS transporter, PCFT/HCP family, solute carrier family 46 (folate transporter), member 1 [K14613]
- SLC40A1 (123839027): solute carrier family 40 (iron-regulated transporter), member 1 [K14685]
- SLC31A1 (123849241): solute carrier family 31 (copper transporter), member 1 [K14686]
- SLC26A9 (123845968): solute carrier family 26 (sulfate anion transporter), member 9 [K14706]
- SLC39A4 (123858628): solute carrier family 39 (zinc transporter), member 4 [K14710]
- HEPHL1 (123856703): hephaestin [K14735; EC 1.16.3.1]
- HEPH (123857416): hephaestin [K14735; EC 1.16.3.1]

Name of this pathway: Mineral absorption - Mirounga angustirostris (Northern elephant seal)
KEGG pathway mano04978
Class: Organismal Systems > Digestive system
